Pathway: Inositol phosphate metabolism - Streptomyces auratus
KEGG pathway sauh00562
Organism: Streptomyces auratus (Prokaryotes > Bacteria > Actinomycetota > Streptomyces)
Genes are placed on KEGG's reference pathway by orthology. The organism may not use every step.
Class: Metabolism > Carbohydrate metabolism

Reactions:
  1D-myo-Inositol 3-phosphate => myo-Inositol. 1D-myo-Inositol 3-phosphate + H2O <=> myo-Inositol + Orthophosphate (R01187, EC 3.1.3.25). Catalysed by myo-inositol-1(or 4)-monophosphatase: SU9_004265, SU9_006480, SU9_021745, SU9_026320.
  1-Phosphatidyl-D-myo-inositol => Inositol 1-phosphate. 1-Phosphatidyl-D-myo-inositol + H2O <=> Inositol 1-phosphate + 1,2-Diacyl-sn-glycerol (R03332, EC 3.1.4.3, 4.6.1.13). Catalysed by phospholipase C: SU9_001510, SU9_002155, SU9_015340, SU9_024755, SU9_027905; 1-phosphatidylinositol phosphodiesterase: SU9_029810.
  Inositol 1-phosphate => myo-Inositol. Inositol 1-phosphate + H2O <=> myo-Inositol + Orthophosphate (R01185, EC 3.1.3.25). Catalysed by myo-inositol-1(or 4)-monophosphatase: SU9_004265, SU9_006480, SU9_021745, SU9_026320.
  myo-Inositol <=> 2,4,6/3,5-Pentahydroxycyclohexanone. myo-Inositol + NAD+ <=> 2,4,6/3,5-Pentahydroxycyclohexanone + NADH + H+ (R01183, EC 1.1.1.18). Catalysed by myo-inositol 2-dehydrogenase / D-chiro-inositol 1-dehydrogenase: SU9_011625, SU9_011650.
  2,4,6/3,5-Pentahydroxycyclohexanone <=> 3D-3,5/4-Trihydroxycyclohexane-1,2-dione. 2,4,6/3,5-Pentahydroxycyclohexanone <=> 3D-3,5/4-Trihydroxycyclohexane-1,2-dione + H2O (R02782, EC 4.2.1.44). Catalysed by inosose dehydratase: SU9_011620.
  3D-3,5/4-Trihydroxycyclohexane-1,2-dione => 5-Deoxy-D-glucuronate. 3D-3,5/4-Trihydroxycyclohexane-1,2-dione + H2O <=> 5-Deoxy-D-glucuronate (R08603, EC 3.7.1.22). Catalysed by 3D-(3,5/4)-trihydroxycyclohexane-1,2-dione acylhydrolase (decyclizing): iolD (SU9_011600).
  5-Deoxy-D-glucuronate <=> 2-Deoxy-5-keto-D-gluconic acid (R08503, EC 5.3.1.30). Catalysed by 5-deoxy-glucuronate isomerase: iolB (SU9_011605).
  2-Deoxy-5-keto-D-gluconic acid => 2-Deoxy-5-keto-D-gluconic acid 6-phosphate. 2-Deoxy-5-keto-D-gluconic acid + ATP <=> 2-Deoxy-5-keto-D-gluconic acid 6-phosphate + ADP (R05661, EC 2.7.1.92). Catalysed by 5-dehydro-2-deoxygluconokinase: iolC (SU9_011615).
  3-Oxopropanoate => Acetyl-CoA. 3-Oxopropanoate + CoA + NAD+ <=> Acetyl-CoA + CO2 + NADH + H+ (R00705, EC 1.2.1.18, 1.2.1.27). Catalysed by malonate-semialdehyde dehydrogenase (acetylating) / methylmalonate-semialdehyde dehydrogenase: SU9_011595.
  3-Oxopropanoate => Acetyl-CoA. 3-Oxopropanoate + CoA + NADP+ <=> Acetyl-CoA + CO2 + NADPH + H+ (R00706, EC 1.2.1.18). Catalysed by malonate-semialdehyde dehydrogenase (acetylating) / methylmalonate-semialdehyde dehydrogenase: SU9_011595.
  Glycerone phosphate => D-Glyceraldehyde 3-phosphate. D-Glyceraldehyde 3-phosphate <=> Glycerone phosphate (R01015, EC 5.3.1.1). Catalysed by triosephosphate isomerase (TIM): SU9_007595.
  1D-myo-Inositol 3-phosphate => 1-Phosphatidyl-1D-myo-inositol 3-phosphate. 1D-myo-Inositol 3-phosphate + CDP-diacylglycerol <=> 1-Phosphatidyl-1D-myo-inositol 3-phosphate + CMP (R13328, EC 2.7.8.-). Catalysed by phosphatidylinositol phosphate synthase: SU9_005340.
  myo-Inositol 4-phosphate => myo-Inositol. myo-Inositol 4-phosphate + H2O <=> myo-Inositol + Orthophosphate (R01186, EC 3.1.3.25). Catalysed by myo-inositol-1(or 4)-monophosphatase: SU9_004265, SU9_006480, SU9_021745, SU9_026320.
  D-Glucose 6-phosphate <=> 1D-myo-Inositol 3-phosphate (R07324, EC 5.5.1.4). Catalysed by myo-inositol-1-phosphate synthase: SU9_017315.
  1D-chiro-Inositol <=> 1-Keto-D-chiro-inositol. 1D-chiro-Inositol + NAD+ <=> 1-Keto-D-chiro-inositol + NADH + H+ (R09951, EC 1.1.1.369). Catalysed by myo-inositol 2-dehydrogenase / D-chiro-inositol 1-dehydrogenase: SU9_011625, SU9_011650.

Other genes on the map:
  SU9_029935: acid phosphatase [K21302; EC 3.1.3.64]
  SU9_032775: acid phosphatase [K21302; EC 3.1.3.64]
